Pathway: Other glycan degradation - Acropora millepora
KEGG pathway amil00511
Organism: Acropora millepora (Eukaryotes > Animals > other Eumetazoa > Cnidarians)
Projected from a reference pathway through KEGG orthologs, so not all of it need apply to this organism.
Class: Metabolism > Glycan biosynthesis and metabolism

## Genes
- 114965461: alpha-mannosidase 2C1-like [K01191; EC 3.2.1.24]
- 114976061: LOW QUALITY PROTEIN: beta-mannosidase-like [K01192; EC 3.2.1.25]
- 114955046: lysosomal acid glucosylceramidase-like [K01201; EC 3.2.1.45]
- 114951731: putative alpha-L-fucosidase 1 [K01206; EC 3.2.1.51]
- 114954642: alpha-L-fucosidase 1-like [K01206; EC 3.2.1.51]
- 114957682: uncharacterized protein LOC114957682 [K01206; EC 3.2.1.51]
- 114958261: alpha-L-fucosidase-like [K01206; EC 3.2.1.51]
- 114958292: alpha-L-fucosidase-like [K01206; EC 3.2.1.51]
- 114958293: alpha-L-fucosidase-like [K01206; EC 3.2.1.51]
- 114967176: alpha-L-fucosidase-like [K01206; EC 3.2.1.51]
- 114968023: alpha-L-fucosidase-like [K01206; EC 3.2.1.51]
- 122957125: alpha-L-fucosidase 1-like [K01206; EC 3.2.1.51]
- 122964720: alpha-L-fucosidase-like [K01206; EC 3.2.1.51]
- 114976998: cytosolic endo-beta-N-acetylglucosaminidase-like [K01227; EC 3.2.1.96]
- 114953900: N(4)-(Beta-N-acetylglucosaminyl)-L-asparaginase- like isoform X1 [K01444; EC 3.5.1.26]
- 114967074: N(4)-(Beta-N-acetylglucosaminyl)-L-asparaginase- like isoform X1 [K01444; EC 3.5.1.26]
- 114958077: beta-galactosidase-like [K12309; EC 3.2.1.23]
- 114964755: beta-galactosidase-like [K12309; EC 3.2.1.23]
- 114970389: beta-galactosidase-like [K12309; EC 3.2.1.23]
- 114970407: beta-galactosidase-like [K12309; EC 3.2.1.23]
- 122953016: beta-galactosidase-like [K12309; EC 3.2.1.23]
- 114957267: lysosomal alpha-mannosidase-like isoform X1 [K12311; EC 3.2.1.24]
- 114957268: lysosomal alpha-mannosidase-like [K12311; EC 3.2.1.24]
- 114946993: uncharacterized protein LOC114946993 isoform X1 [K12373; EC 3.2.1.52]
- 114946994: beta-hexosaminidase-like [K12373; EC 3.2.1.52]
- 114953752: beta-hexosaminidase 1-like isoform X1 [K12373; EC 3.2.1.52]
- 114954478: beta-hexosaminidase subunit beta-like [K12373; EC 3.2.1.52]
- 114954507: beta-hexosaminidase subunit beta-like [K12373; EC 3.2.1.52]
- 114970113: beta-hexosaminidase-like [K12373; EC 3.2.1.52]
- 114970115: beta-hexosaminidase-like [K12373; EC 3.2.1.52]
- 122962769: beta-hexosaminidase-like [K12373; EC 3.2.1.52]
- 114956862: hexosaminidase D-like [K14459; EC 3.2.1.52]
- 114969519: hexosaminidase D-like [K14459; EC 3.2.1.52]
- 114960404: uncharacterized protein LOC114960404 [K17108; EC 3.2.1.45]
- 114969244: uncharacterized protein LOC114969244 [K17108; EC 3.2.1.45]
- 114969268: uncharacterized protein LOC114969268 [K17108; EC 3.2.1.45]
- 114970253: non-lysosomal glucosylceramidase-like [K17108; EC 3.2.1.45]
